UMP biosynthesis via salvage pathway in Aliidiomarina taiwanensis

Class: Pyrimidine metabolism. Proteins placed by automatic annotation (unreviewed entries).

Sub-pathway: UMP from uracil
Step 1 of 1: uracil phosphoribosyltransferase (EC 2.4.2.9). Genes: upp (CWE15_05220, A0A432X7L8)
  UMP + diphosphate = 5-phospho-alpha-D-ribose 1-diphosphate + uracil [RHEA:13017]

Sub-pathway: UMP from uridine
Step 1 of 1: uridine/cytidine kinase (EC 2.7.1.48). Genes: CWE15_08485 (A0A432X153)
  uridine + ATP = UMP + ADP + H(+) [RHEA:16825]
  cytidine + ATP = CMP + ADP + H(+) [RHEA:24674]
